EMBL GEMs Bacillus oryziterrae ZYK: Transport, Inner Membrane
Organism: Bacillus oryziterrae ZYK
82 reactions and 38 genes.
The model file names no subsystems; reactions are grouped by the subsystem or pathway that their identifiers have in BiGG, VMH, KEGG or MetaCyc, so a group may be only a fragment of its pathway.

- 2-octadec-11-enoyl-sn-glycerol 3-phosphate [periplasm] → 2-octadec-11-enoyl-sn-glycerol 3-phosphate [cytosol]. 2-Acyl-sn-glycero-3-phosphatidate (n-C18:1) transporter via facilitated diffusion (periplasm), no gene assigned.
- 2-Acyl-sn-glycero-3-phosphoethanolamine (n-C12:0) [periplasm] → 2-Acyl-sn-glycero-3-phosphoethanolamine (n-C12:0) [cytosol]. 2-Acyl-sn-glycero-3-phosphoethanolamine (n-C12:0) transporter via facilitated diffusion (periplasm), no gene assigned.
- 2-Acyl-sn-glycero-3-phosphoethanolamine (n-C14:1) [periplasm] → 2-Acyl-sn-glycero-3-phosphoethanolamine (n-C14:1) [cytosol]. 2-Acyl-sn-glycero-3-phosphoethanolamine (n-C14:1) transporter via facilitated diffusion (periplasm), no gene assigned.
- 2-Acyl-sn-glycero-3-phosphoethanolamine (n-C16:0) [periplasm] → 2-Acyl-sn-glycero-3-phosphoethanolamine (n-C16:0) [cytosol]. 2-Acyl-sn-glycero-3-phosphoethanolamine (n-C16:0) transporter via facilitated diffusion (periplasm), no gene assigned.
- 2-Acyl-sn-glycero-3-phosphoethanolamine (n-C16:1) [periplasm] → 2-Acyl-sn-glycero-3-phosphoethanolamine (n-C16:1) [cytosol]. 2-Acyl-sn-glycero-3-phosphoethanolamine (n-C16:1) transporter via facilitated diffusion (periplasm), no gene assigned.
- 2-Acyl-sn-glycero-3-phosphoethanolamine (n-C18:0) [periplasm] → 2-Acyl-sn-glycero-3-phosphoethanolamine (n-C18:0) [cytosol]. 2-Acyl-sn-glycero-3-phosphoethanolamine (n-C18:0) transporter via facilitated diffusion (periplasm), no gene assigned.
- 2-Acyl-sn-glycero-3-phosphoethanolamine (n-C18:1) [periplasm] → 2-Acyl-sn-glycero-3-phosphoethanolamine (n-C18:1) [cytosol]. 2-Acyl-sn-glycero-3-phosphoethanolamine (n-C18:1) transporter via facilitated diffusion (periplasm), no gene assigned.
- 2-Acyl-sn-glycero-3-phosphoglycerol (n-C12:0) [periplasm] → 2-Acyl-sn-glycero-3-phosphoglycerol (n-C12:0) [cytosol]. 2-Acyl-sn-glycero-3-phosphoglycerol (n-C12:0) transporter via facilitated diffusion (periplasm), no gene assigned.
- 2-Acyl-sn-glycero-3-phosphoglycerol (n-C18:1) [periplasm] → 2-Acyl-sn-glycero-3-phosphoglycerol (n-C18:1) [cytosol]. 2-Acyl-sn-glycero-3-phosphoglycerol (n-C18:1) transporter via facilitated diffusion (periplasm), no gene assigned.
- H+ [periplasm] + 3-Methylbutanoic acid [periplasm] → H+ [cytosol] + 3-Methylbutanoic acid [cytosol]. H+/Isovalerate symport (periplasm), encoded by WP_017754198.1 or WP_017756572.1.
- Sodium [periplasm] + 3-Methylbutanoic acid [periplasm] → Sodium [cytosol] + 3-Methylbutanoic acid [cytosol]. Na+/Isovalerate symport (periplasm), encoded by WP_017754198.1 or WP_017756572.1.
- H+ [periplasm] + 4-Hydroxybenzaldehyde [periplasm] → H+ [cytosol] + 4-Hydroxybenzaldehyde [cytosol]. 4-hydroxybenzoaldehyde transport in via proton symport  (periplasm), no gene assigned.
- H+ [periplasm] + 4-Hydroxyphenylacetate [periplasm] → H+ [cytosol] + 4-Hydroxyphenylacetate [cytosol]. 4 hydroxyphenylacetate transport in via proton symport periplasm, encoded by WP_017753817.1 or WP_017754466.1 or WP_017755504.1.
- 4-Aminobutanoate [periplasm] + H+ [periplasm] → 4-Aminobutanoate [cytosol] + H+ [cytosol]. 4-aminobutyrate transport in via proton symport (periplasm), encoded by WP_017755467.1.
- Acetate [periplasm] + H+ [periplasm] ⇌ Acetate [cytosol] + H+ [cytosol]. Acetate reversible transport via proton symport (periplasm), encoded by WP_017754198.1 or WP_017756572.1.
- Acetate [periplasm] + Sodium [periplasm] ⇌ Acetate [cytosol] + Sodium [cytosol]. Na+/Acetate symport (periplasm), encoded by WP_017754198.1 or WP_017756572.1.
- ATP [cytosol] + H2O [cytosol] + L-Arginine [periplasm] → ADP [cytosol] + L-Arginine [cytosol] + H+ [cytosol] + Phosphate [cytosol]. L-arginine transport via ABC system (periplasm) (EC 3.6.3.21), encoded by WP_017754415.1 and WP_034726156.1.
- L-Aspartate [periplasm] + 3 H+ [periplasm] → L-Aspartate [cytosol] + 3 H+ [cytosol]. L-asparate transport via proton symport (3 H) (periplasm), encoded by WP_017754790.1.
- Butyrate (n-C4:0) [periplasm] + H+ [periplasm] ⇌ Butyrate (n-C4:0) [cytosol] + H+ [cytosol]. Butyrate transport via proton symport, reversible (periplasm), encoded by WP_017754198.1 or WP_017756572.1.
- Butyrate (n-C4:0) [periplasm] + Sodium [periplasm] → Butyrate (n-C4:0) [cytosol] + Sodium [cytosol]. Butyrate transport via sodium symport (periplasm), encoded by WP_017754198.1 or WP_017756572.1.
- H+ [periplasm] + Benzaldehyde [periplasm] → H+ [cytosol] + Benzaldehyde [cytosol]. Benzaldehyde transport in via proton symport (periplasm), no gene assigned.
- CO2 [periplasm] ⇌ CO2 [cytosol]. CO2 transporter via diffusion (periplasm), spontaneous (no gene).
- ATP [cytosol] + H2O [cytosol] + Chromate [periplasm] → ADP [cytosol] + H+ [cytosol] + Phosphate [cytosol] + Chromate [cytosol]. Chromate transport via ABC system (periplasm), encoded by WP_017756514.1 and WP_017756516.1 and WP_017756517.1 and WP_026092548.1.
- D-Alanine [periplasm] + H+ [periplasm] → D-Alanine [cytosol] + H+ [cytosol]. D-alanine transport in via proton symport (periplasm), no gene assigned.
- H+ [periplasm] + D Arabinose [cytosol] → H+ [cytosol] + D Arabinose [periplasm]. D-arabinose transport via proton antiport (periplasm), encoded by WP_017756146.1.
- Ethanol [periplasm] ⇌ Ethanol [cytosol]. Ethanol reversible transport via diffusion (periplasm), spontaneous (no gene).
- ATP [cytosol] + CoA [cytosol] + H+ [periplasm] + Isobutyrate [periplasm] → AMP [cytosol] + H+ [cytosol] + Diphosphate [cytosol] + Isobutyryl-CoA [cytosol]. Fatty-acid--CoA ligase (isobutanoate transport via vectoral Co-A coupling), encoded by WP_017756432.1.
- ATP [cytosol] + CoA [cytosol] + Butyrate (n-C4:0) [periplasm] + H+ [periplasm] → AMP [cytosol] + Butanoyl-CoA [cytosol] + H+ [cytosol] + Diphosphate [cytosol]. Fatty-acid--CoA ligase (butanoate transport via vectoral Co-A coupling), encoded by WP_017756432.1.
- ATP [cytosol] + CoA [cytosol] + H+ [periplasm] + 3-Methylbutanoic acid [periplasm] → AMP [cytosol] + H+ [cytosol] + Diphosphate [cytosol] + Isovaleryl-CoA [cytosol]. Fatty-acid--CoA ligase (isovalerate transport via vectoral Co-A coupling), encoded by WP_017756432.1.
- Fumarate [periplasm] + 3 H+ [periplasm] → Fumarate [cytosol] + 3 H+ [cytosol]. Fumarate transport via proton symport (3 H) (periplasm), encoded by WP_017754790.1.
- Succinate [cytosol] + Fumarate [periplasm] ⇌ Fumarate [cytosol] + Succinate [periplasm]. Succinate:fumarate antiporter (periplasm), encoded by WP_017754790.1.
- 3 H+ [periplasm] + Succinate [periplasm] → 3 H+ [cytosol] + Succinate [cytosol]. Succintate transport via proton symport (3 H) (periplasm), encoded by WP_017754790.1.
- ATP [cytosol] + H2O [cytosol] + Sn-Glycero-3-phosphoethanolamine [periplasm] → ADP [cytosol] + Sn-Glycero-3-phosphoethanolamine [cytosol] + H+ [cytosol] + Phosphate [cytosol]. Sn-glycerol-3-phosphoethanolamine transport via ABC system (periplasm), no gene assigned.
- D-Galacturonate [periplasm] + H+ [periplasm] ⇌ D-Galacturonate [cytosol] + H+ [cytosol]. D-galacturonate transport via proton symport, reversible (periplasm), encoded by WP_017753473.1.
- D-Glucuronate [periplasm] + H+ [periplasm] ⇌ D-Glucuronate [cytosol] + H+ [cytosol]. D-glucuronate transport via proton symport, reversible (periplasm), encoded by WP_017753473.1.
- Phosphate [cytosol] + Glycerol 3-phosphate [periplasm] → Glycerol 3-phosphate [cytosol] + Phosphate [periplasm]. Glycerol-3-phosphate : phosphate antiporter (periplasm), no gene assigned.
- Glycolate [periplasm] + Sodium [periplasm] → Glycolate [cytosol] + Sodium [cytosol]. Glycolate transport via sodium symport (periplasm), encoded by WP_017754198.1.
- Glycerol [cytosol] ⇌ Glycerol [periplasm]. Glycerol transport via channel (periplasm), spontaneous (no gene).
- H2O [periplasm] ⇌ H2O [cytosol]. H2O transport via diffusion (periplasm), spontaneous (no gene).
- H2 [periplasm] ⇌ H2 [cytosol]. Hydrogen transport diffusion (periplasm), spontaneous (no gene).
- ATP [cytosol] + H2O [cytosol] + L-Histidine [periplasm] → ADP [cytosol] + H+ [cytosol] + L-Histidine [cytosol] + Phosphate [cytosol]. L-histidine transport via ABC system (periplasm) (EC 3.6.3.21), encoded by WP_017754415.1 and WP_034726156.1.
- H+ [periplasm] + L-Histidine [periplasm] ⇌ H+ [cytosol] + L-Histidine [cytosol]. L-histidine reversible transport via proton symport (periplasm), encoded by WP_017755467.1.
- ATP [cytosol] + H2O [cytosol] + L-Isoleucine [periplasm] → ADP [cytosol] + H+ [cytosol] + L-Isoleucine [cytosol] + Phosphate [cytosol]. L-isoleucine transport via ABC system (periplasm), encoded by (WP_017753443.1 and WP_017753445.1 and WP_017753447.1 and WP_017754483.1 and WP_051023119.1) or (WP_017754692.1 and WP_017756677.1 and WP_017756678.1 and WP_017756679.1 and WP_017756706.1) or (WP_017756677.1 and WP_017756678.1 and WP_017756679.1 and WP_017756680.1 and WP_017756706.1).
- L-alanine-L-glutamate [periplasm] + H+ [periplasm] → L-alanine-L-glutamate [cytosol] + H+ [cytosol]. L-alanyl-L-glutamate transport in via proton symport (periplasm), encoded by WP_017756695.1.
- ATP [cytosol] + H2O [cytosol] + L-Leucine [periplasm] → ADP [cytosol] + H+ [cytosol] + L-Leucine [cytosol] + Phosphate [cytosol]. L-leucine transport via ABC system (periplasm), encoded by (WP_017756677.1 and WP_017756678.1 and WP_017756679.1 and WP_017756706.1) or (WP_017753443.1 and WP_017753445.1 and WP_017753447.1 and WP_017754483.1 and WP_051023119.1) or (WP_017754692.1 and WP_017756677.1 and WP_017756678.1 and WP_017756679.1 and WP_017756706.1) or (WP_017756677.1 and WP_017756678.1 and WP_017756679.1 and WP_017756680.1 and WP_017756706.1).
- ATP [cytosol] + H2O [cytosol] + L-Lysine [periplasm] → ADP [cytosol] + H+ [cytosol] + L-Lysine [cytosol] + Phosphate [cytosol]. L-lysine transport via ABC system (periplasm) (EC 3.6.3.21), encoded by WP_017754415.1 and WP_034726156.1.
- 3 H+ [periplasm] + L-Malate [periplasm] → 3 H+ [cytosol] + L-Malate [cytosol]. Malate transport via proton symport (3 H) (periplasm), encoded by WP_017754790.1.
- Methanol [periplasm] ⇌ Methanol [cytosol]. Methanol reversible transport via diffusion (periplasm), spontaneous (no gene).
- Nitrogen [periplasm] ⇌ Nitrogen [cytosol]. Nitrogen exchange, diffusion (periplasm), no gene assigned.
- H+ [periplasm] + Nitrate [periplasm] → H+ [cytosol] + Nitrate [cytosol]. Nitrate transport in via proton symport (periplasm), no gene assigned.
- Formate [cytosol] + Oxalate [periplasm] ⇌ Oxalate [cytosol] + Formate [periplasm]. Oxalate:Formate antiporter (periplasm), no gene assigned.
- ATP [cytosol] + H2O [cytosol] + 1,2-dihexadecanoyl-sn-glycerol 3-phosphate [cytosol] → ADP [cytosol] + H+ [cytosol] + Phosphate [cytosol] + 1,2-dihexadecanoyl-sn-glycerol 3-phosphate [periplasm]. Phosphatidate transport via ABC system (n-C16:0, periplasm), encoded by WP_017754313.1 or WP_017756686.1.
- ATP [cytosol] + H2O [cytosol] + 1,2-dihexadec-9-enoyl-sn-glycerol 3-phosphate [cytosol] → ADP [cytosol] + H+ [cytosol] + Phosphate [cytosol] + 1,2-dihexadec-9-enoyl-sn-glycerol 3-phosphate [periplasm]. Phosphatidate transport via ABC system (n-C16:1, periplasm), encoded by WP_017754313.1 or WP_017756686.1.
- ATP [cytosol] + H2O [cytosol] + 1,2-dioctadecanoyl-sn-glycerol 3-phosphate [cytosol] → ADP [cytosol] + H+ [cytosol] + Phosphate [cytosol] + 1,2-dioctadecanoyl-sn-glycerol 3-phosphate [periplasm]. Phosphatidate transport via ABC system (n-C18:0, periplasm), encoded by WP_017754313.1 or WP_017756686.1.
- ATP [cytosol] + H2O [cytosol] + 1,2-dioctadec-11-enoyl-sn-glycerol 3-phosphate [cytosol] → ADP [cytosol] + H+ [cytosol] + Phosphate [cytosol] + 1,2-dioctadec-11-enoyl-sn-glycerol 3-phosphate [periplasm]. Phosphatidate transport via ABC system (n-C18:1, periplasm), encoded by WP_017754313.1 or WP_017756686.1.
- Sodium [periplasm] + Phenylacetic acid [periplasm] ⇌ Sodium [cytosol] + Phenylacetic acid [cytosol]. Phenylacetic acid transport via sodium symport MSF, encoded by WP_017754198.1.
- ATP [cytosol] + H2O [cytosol] + Phosphatidylethanolamine (didodecanoyl, n-C12:0) [cytosol] → ADP [cytosol] + H+ [cytosol] + Phosphate [cytosol] + Phosphatidylethanolamine (didodecanoyl, n-C12:0) [periplasm]. Phosphatidylethanolamine transport via ABC system (n-C12:0, periplasm), encoded by WP_017754313.1 or WP_017756686.1.
- ATP [cytosol] + H2O [cytosol] + Phosphatidylethanolamine (ditetradecanoyl, n-C14:0) [cytosol] → ADP [cytosol] + H+ [cytosol] + Phosphate [cytosol] + Phosphatidylethanolamine (ditetradecanoyl, n-C14:0) [periplasm]. Phosphatidylethanolamine transport via ABC system (n-C14:0, periplasm), encoded by WP_017754313.1 or WP_017756686.1.
- ATP [cytosol] + H2O [cytosol] + Phosphatidylethanolamine (ditetradec-7-enoyl, n-C14:1) [cytosol] → ADP [cytosol] + H+ [cytosol] + Phosphate [cytosol] + Phosphatidylethanolamine (ditetradec-7-enoyl, n-C14:1) [periplasm]. Phosphatidylethanolamine transport via ABC system (n-C14:1, periplasm), encoded by WP_017754313.1 or WP_017756686.1.
- ATP [cytosol] + H2O [cytosol] + Phosphatidylethanolamine (dihexadecanoyl, n-C16:0) [cytosol] → ADP [cytosol] + H+ [cytosol] + Phosphate [cytosol] + Phosphatidylethanolamine (dihexadecanoyl, n-C16:0) [periplasm]. Phosphatidylethanolamine transport via ABC system (n-C16:0, periplasm), encoded by WP_017754313.1 or WP_017756686.1.
- ATP [cytosol] + H2O [cytosol] + Phosphatidylethanolamine (dihexadec-9enoyl, n-C16:1) [cytosol] → ADP [cytosol] + H+ [cytosol] + Phosphate [cytosol] + Phosphatidylethanolamine (dihexadec-9enoyl, n-C16:1) [periplasm]. Phosphatidylethanolamine transport via ABC system (n-C16:1, periplasm), encoded by WP_017754313.1 or WP_017756686.1.
- ATP [cytosol] + H2O [cytosol] + Phosphatidylethanolamine (dioctadecanoyl, n-C18:0) [cytosol] → ADP [cytosol] + H+ [cytosol] + Phosphate [cytosol] + Phosphatidylethanolamine (dioctadecanoyl, n-C18:0) [periplasm]. Phosphatidylethanolamine transport via ABC system (n-C18:0, periplasm), encoded by WP_017754313.1 or WP_017756686.1.
- ATP [cytosol] + H2O [cytosol] + Phosphatidylethanolamine (dioctadec-11-enoyl, n-C18:1) [cytosol] → ADP [cytosol] + H+ [cytosol] + Phosphate [cytosol] + Phosphatidylethanolamine (dioctadec-11-enoyl, n-C18:1) [periplasm]. Phosphatidylethanolamine transport via ABC system (n-C18:1, periplasm), encoded by WP_017754313.1 or WP_017756686.1.
- ATP [cytosol] + H2O [cytosol] + Phosphatidylglycerol (didodecanoyl, n-C12:0) [cytosol] → ADP [cytosol] + H+ [cytosol] + Phosphate [cytosol] + Phosphatidylglycerol (didodecanoyl, n-C12:0) [periplasm]. Phosphatidylglycerol transport via ABC system (n-C12:0, periplasm), encoded by WP_017754313.1 or WP_017756686.1.
- ATP [cytosol] + H2O [cytosol] + Phosphatidylglycerol (dioctadec-11-enoyl, n-C18:1) [cytosol] → ADP [cytosol] + H+ [cytosol] + Phosphate [cytosol] + Phosphatidylglycerol (dioctadec-11-enoyl, n-C18:1) [periplasm]. Phosphatidylglycerol transport via ABC system (n-C18:1, periplasm), encoded by WP_017754313.1 or WP_017756686.1.
- ATP [cytosol] + H2O [cytosol] + Protoheme [cytosol] → ADP [cytosol] + H+ [cytosol] + Phosphate [cytosol] + Protoheme [periplasm]. Protoheme transport via ABC system (periplasm) (EC 3.6.3.41), encoded by WP_017755925.1 and WP_017755930.1 and WP_017755931.1.
- 3 Sodium [periplasm] + Phosphate [periplasm] → 3 Sodium [cytosol] + Phosphate [cytosol]. Phosphate transport in via three Na+ symporter (periplasm), encoded by WP_017754099.1.
- H+ [periplasm] + Propionate (n-C3:0) [periplasm] → H+ [cytosol] + Propionate (n-C3:0) [cytosol]. H+/Propionate symporter (periplasm), encoded by WP_017754198.1 or WP_017756572.1.
- Sodium [periplasm] + Propionate (n-C3:0) [periplasm] → Sodium [cytosol] + Propionate (n-C3:0) [cytosol]. Na+/Propionate symporter (periplasm), encoded by WP_017754198.1 or WP_017756572.1.
- H+ [periplasm] + Pyruvate [periplasm] ⇌ H+ [cytosol] + Pyruvate [cytosol]. Pyruvate reversible transport via proton symport (periplasm), encoded by WP_017754198.1 or WP_017756572.1.
- Sodium [periplasm] + Pyruvate [periplasm] → Sodium [cytosol] + Pyruvate [cytosol]. Pyruvate transport via sodium symport, encoded by WP_017754198.1 or WP_017756572.1.
- ATP [cytosol] + H2O [cytosol] + D-Ribose [periplasm] → ADP [cytosol] + H+ [cytosol] + Phosphate [cytosol] + D-Ribose [cytosol]. D-ribose transport via ABC system (periplasm) (EC 3.6.3.17), encoded by WP_017754445.1.
- Sodium [periplasm] + L-Serine [periplasm] → Sodium [cytosol] + L-Serine [cytosol]. L-serine via sodium symport (periplasm), encoded by WP_017754353.1.
- ATP [cytosol] + H2O [cytosol] + Sulfite [periplasm] → ADP [cytosol] + H+ [cytosol] + Phosphate [cytosol] + Sulfite [cytosol]. Sulfite transport via ABC system (periplasm), encoded by WP_017756514.1 and WP_017756516.1 and WP_017756517.1 and WP_026092548.1.
- ATP [cytosol] + H2O [cytosol] + L-Threonine [periplasm] → ADP [cytosol] + H+ [cytosol] + Phosphate [cytosol] + L-Threonine [cytosol]. L-threonine transport via ABC system (periplasm), encoded by (WP_017754692.1 and WP_017756677.1 and WP_017756678.1 and WP_017756679.1 and WP_017756706.1) or (WP_017756677.1 and WP_017756678.1 and WP_017756679.1 and WP_017756680.1 and WP_017756706.1).
- H+ [periplasm] + L-Threonine [periplasm] ⇌ H+ [cytosol] + L-Threonine [cytosol]. L-threonine reversible transport via proton symport (periplasm), no gene assigned.
- Sodium [periplasm] + L-Threonine [periplasm] → Sodium [cytosol] + L-Threonine [cytosol]. L-threonine  via sodium symport (periplasm), encoded by WP_017754353.1.
- H+ [periplasm] + L-Tyrosine [periplasm] ⇌ H+ [cytosol] + L-Tyrosine [cytosol]. L-tyrosine reversible transport via proton symport (periplasm), encoded by WP_017755467.1.
- H+ [periplasm] + 4-Hydroxybenzoate [periplasm] ⇌ 4-Hydroxybenzoate [cytosol] + H+ [cytosol]. UHBZ1t LPAREN pp RPAREN, no gene assigned.
- ATP [cytosol] + H2O [cytosol] + L-Valine [periplasm] → ADP [cytosol] + H+ [cytosol] + Phosphate [cytosol] + L-Valine [cytosol]. L-valine transport via ABC system (periplasm), encoded by (WP_017753443.1 and WP_017753445.1 and WP_017753447.1 and WP_017754483.1 and WP_051023119.1) or (WP_017754692.1 and WP_017756677.1 and WP_017756678.1 and WP_017756679.1 and WP_017756706.1) or (WP_017756677.1 and WP_017756678.1 and WP_017756679.1 and WP_017756680.1 and WP_017756706.1).
- ATP [cytosol] + H2O [cytosol] + L-Cysteine [periplasm] → ADP [cytosol] + L-Cysteine [cytosol] + H+ [cytosol] + Phosphate [cytosol]. L-cysteine uptake via ABC system (periplasm) (EC 3.6.3.21), encoded by WP_017754415.1 and WP_034726156.1 and WP_083888479.1.
- L-Cysteine [cytosol] → L-Cysteine [periplasm]. L-cysteine export via facilitated transport, encoded by WP_017755354.1.